Organism: Carica papaya
Source: MapMan bin assignment (PLAZA 5.0)

Genes assigned to this bin (1):
- Cpa.g.sc85.74

MapMan bin: DNA damage response > homologous recombination repair (HR) > Smc5-Smc6 complex > NSE1-NSE3-NSE4 subcomplex > Kleisin-like bridging component NSE4
Identifier: 14.3.6.2.1
Parent bin: DNA damage response > homologous recombination repair (HR) > Smc5-Smc6 complex > NSE1-NSE3-NSE4 subcomplex
